Disease: Vitelliform Macular Dystrophy 1
Species: Mus musculus
Database: Rat Genome Database disease ontology annotations
Identifier: DOID:9002631
Synonyms: atypical vitelliform macular dystrophy; VMD1
Parent terms: is a vitelliform macular dystrophy
Evidence codes: ISO sequence orthology

Genes annotated directly (1):
- Best1 (bestrophin 1): ISO from ClinVar PMID:10737974
